Pathway: Cysteine and methionine metabolism - Microbacterium phosphatis
KEGG pathway mphs00270
Organism: Microbacterium phosphatis (Prokaryotes > Bacteria > Actinomycetota > Microbacterium)
Genes are placed on KEGG's reference pathway by orthology. The organism may not use every step.
Only part of this genome's gene assignments is listed here.
Class: Metabolism > Amino acid metabolism

[Reactions]
  L-Methionine => S-Adenosyl-L-methionine. Orthophosphate + Diphosphate + S-Adenosyl-L-methionine <=> ATP + L-Methionine + H2O (R00177, EC 2.5.1.6). Catalysed by S-adenosylmethionine synthetase: metK (ACOKGD_07985).
